N-acetylmuramate degradation in Massilia aurea

Class: Amino-sugar metabolism. Proteins placed by automatic annotation (unreviewed entries).

Member: N-acetylmuramic acid 6-phosphate etherase (EC 4.2.1.126). Genes: murQ (NM04_09465, A0A422QLY6), murQ (HD842_002610, A0A7W9X0X9)
  N-acetyl-D-muramate 6-phosphate + H2O = N-acetyl-D-glucosamine 6-phosphate + (R)-lactate [RHEA:26410]
